Methylglyoxal Metabolism in Methyloversatilis thermotolerans 3t
Subsystem of EMBL GEMs Methyloversatilis thermotolerans 3t, a genome-scale metabolic model of Methyloversatilis thermotolerans 3t. It holds 5 reactions and 5 genes.
The model file names no subsystems; reactions are grouped by the subsystem or pathway that their identifiers have in BiGG, VMH, KEGG or MetaCyc, so a group may be only a fragment of its pathway.

1. Methylglyoxal synthase, EC 4.2.3.3
   Dihydroxyacetone phosphate -> Methylglyoxal + Phosphate  (cytosol)
   Genes: WP_018410355.1 (can also be spontaneous)

2. Aldose reductase (methylglyoxal), EC 1.1.1.-
   H+ + Methylglyoxal + NADPH -> Acetol + NADP+  (cytosol)
   Genes: WP_026224572.1

3. L-Lactaldehyde:NADP+ 1-oxidoreductase, EC 1.2.1.49
   H+ + Methylglyoxal + NADPH -> L-Lactaldehyde + NADP+  (cytosol)

4. Lactoylglutathione lyase, EC 4.4.1.5
   Reduced glutathione + Methylglyoxal -> (R)-S-Lactoylglutathione  (cytosol)
   Genes: WP_018413186.1

5. Hydroxyacylglutathione hydrolase, EC 3.1.2.6
   H2O + (R)-S-Lactoylglutathione -> Reduced glutathione + H+ + D-Lactate  (cytosol)
   Genes: WP_018409839.1 or WP_018411333.1